EMBL GEMs Mycobacterium lepromatosis Mx1 22A: Histidine metabolism
Organism: Mycobacterium lepromatosis Mx1 22A
10 reactions and 11 genes.
The model file names no subsystems; reactions are grouped by the subsystem or pathway that their identifiers have in BiGG, VMH, KEGG or MetaCyc, so a group may be only a fragment of its pathway.

1. Phosphoribosylpyrophosphate synthetase (PRPPS), EC 2.7.6.1
   ATP + Alpha-D-Ribose 5-phosphate <=> AMP + H+ + 5-Phospho-alpha-D-ribose 1-diphosphate  (cytosol)
   Genes: WP_045842372.1

2. ATP phosphoribosyltransferase (ATPPRT), EC 2.4.2.17
   ATP + 5-Phospho-alpha-D-ribose 1-diphosphate => Diphosphate + 1-(5-Phosphoribosyl)-ATP  (cytosol)
   Genes: WP_045843061.1

3. Phosphoribosyl-ATP pyrophosphatase (PRATPP), EC 3.6.1.31
   H2O + 1-(5-Phosphoribosyl)-ATP => H+ + Diphosphate + 1-(5-Phosphoribosyl)-AMP  (cytosol)
   Genes: WP_045843052.1

4. Phosphoribosyl-AMP cyclohydrolase (PRAMPC), EC 3.5.4.19
   H2O + 1-(5-Phosphoribosyl)-AMP => 1-(5-Phosphoribosyl)-5-[(5-phosphoribosylamino)methylideneamino]imidazole-4-carboxamide  (cytosol)
   Genes: WP_045843022.1

5. 1-(5-phosphoribosyl)-5-[(5-phosphoribosylamino)methylideneamino)imidazole-4-carboxamide isomerase (PRMICI), EC 5.3.1.16
   1-(5-Phosphoribosyl)-5-[(5-phosphoribosylamino)methylideneamino]imidazole-4-carboxamide <=> 5-[(5-phospho-1-deoxyribulos-1-ylamino)methylideneamino]-1-(5-phosphoribosyl)imidazole-4-carboxamide  (cytosol)
   Genes: WP_045843036.1

6. Imidazole-glycerol-3-phosphate synthase (IG3PS), EC 4.1.3.-
   L-Glutamine + 5-[(5-phospho-1-deoxyribulos-1-ylamino)methylideneamino]-1-(5-phosphoribosyl)imidazole-4-carboxamide => 5-Amino-1-(5-Phospho-D-ribosyl)imidazole-4-carboxamide + D-erythro-1-(Imidazol-4-yl)glycerol 3-phosphate + L-Glutamate + H+  (cytosol)
   Genes: WP_045843021.1

7. Imidazoleglycerol-phosphate dehydratase (IGPDH), EC 4.2.1.19
   D-erythro-1-(Imidazol-4-yl)glycerol 3-phosphate => H2O + 3-(Imidazol-4-yl)-2-oxopropyl phosphate  (cytosol)
   Genes: WP_045843019.1

8. Histidinol-phosphate transaminase (HSTPT), EC 2.6.1.9
   L-Glutamate + 3-(Imidazol-4-yl)-2-oxopropyl phosphate => 2-Oxoglutarate + L-Histidinol phosphate  (cytosol)
   Genes: WP_045843018.1 or WP_050038811.1

9. Histidinol-phosphatase (HISTP), EC 3.1.3.15
   H2O + L-Histidinol phosphate => L-Histidinol + Phosphate  (cytosol)
   Genes: WP_082082312.1

10. Histidinol dehydrogenase (HISTD), EC 1.1.1.23
   H2O + L-Histidinol + 2 NAD+ => 3 H+ + L-Histidine + 2 NADH  (cytosol)
   Genes: WP_045843035.1